Penicillin and cephalosporin biosynthesis - Nonomuraea gerenzanensis
KEGG pathway ngn00311
Organism: Nonomuraea gerenzanensis (Prokaryotes > Bacteria > Actinomycetota > Nonomuraea)
Projected from a reference pathway through KEGG orthologs, so not all of it need apply to this organism.
Only part of this genome's gene assignments is listed here.
Class: Metabolism > Biosynthesis of other secondary metabolites

## Reactions
* Penicillin => 6-Aminopenicillanate. Penicillin + H2O <=> Carboxylate + 6-Aminopenicillanate (R02170, EC 3.5.1.11). Catalysed by penicillin G amidase: LCN96_49540.
* Penicillin => Penicilloic acid. Penicillin + H2O <=> Penicilloic acid (R06363, EC 3.5.2.6). Catalysed by beta-lactamase class A: LCN96_06940.

## Other genes on the map
* LCN96_13840: C45 family peptidase [K19200]
